EMBL GEMs Leptolyngbya valderiana BDU 20041: Inorganic Ion Transport and Metabolism
Organism: Leptolyngbya valderiana BDU 20041
31 reactions and 31 genes.
The model file names no subsystems; reactions are grouped by the subsystem or pathway that their identifiers have in BiGG, VMH, KEGG or MetaCyc, so a group may be only a fragment of its pathway.

1. Arsenate reductase (ASR), EC 1.20.4.1
   Arsenate + 2 Reduced glutathione → Arsenite + Oxidized glutathione + H2O  (cytosol)
   Genes: WP_063717818.1

2. Calcium / sodium antiporter (1:1) (CAt6pp)
   Calcium [cytosol] + Sodium [periplasm] ⇌ Sodium [cytosol] + Calcium [periplasm]
   Genes: WP_063718760.1

3. Chloride transport out via proton antiport (2:1) (periplasm) (CLt3_2pp)
   H+ [cytosol] + 2 Chloride [periplasm] → 2 Chloride [cytosol] + H+ [periplasm]
   Genes: WP_082901416.1

4. Cuprous Oxidase (Cu+1) (CU1Opp), EC 1.16.3
   4 Cu+ + 4 H+ + O2 → 4 Cu2+ + 2 H2O  (periplasm)
   Genes: WP_063718373.1

5. Copper transport in via permease (no H+) (CU2tpp)
   Cu2+ [periplasm] → Cu2+ [cytosol]

6. Copper (Cu+2) ABC transporter (periplasm) (CU2abcpp), EC 3.6.3.4
   ATP [cytosol] + Cu2+ [cytosol] + H2O [cytosol] → ADP [cytosol] + H+ [cytosol] + Phosphate [cytosol] + Cu2+ [periplasm]
   Genes: WP_063714589.1

7. Fe-enterobactin transport via ABC system (periplasm) (FEENTERabcpp), EC 3.6.3.34
   ATP [cytosol] + H2O [cytosol] + Fe-enterobactin [periplasm] → ADP [cytosol] + Fe-enterobactin [cytosol] + H+ [cytosol] + Phosphate [cytosol]

8. Fe-enterobactin reduction (Fe(III)-unloading) (FEENTERR1)
   FADH2 + 2 Fe-enterobactin → 2 Enterochelin + FAD + 2 Fe2+ + 2 H+  (cytosol)

9. Iron (Fe+2) transport out via proton antiport (periplasm) (FE2t3pp)
   Fe2+ [cytosol] + H+ [periplasm] → H+ [cytosol] + Fe2+ [periplasm]
   Genes: WP_063718927.1

10. Iron (II) transport via ABC system (periplasm) (FE2abcpp)
   ATP [cytosol] + H2O [cytosol] + Fe2+ [periplasm] → ADP [cytosol] + Fe2+ [cytosol] + H+ [cytosol] + Phosphate [cytosol]
   Genes: WP_063717245.1 or WP_082901450.1

11. Ferroxidase (FEROpp), EC 1.16.3.1
   4 Fe2+ + 4 H+ + O2 → 4 Fe3+ + 2 H2O  (periplasm)
   Genes: WP_063718373.1

12. Iron (III) transport via ABC system (periplasm to cytoplasm) (FE3abcpp), EC 3.6.3.30
   ATP [cytosol] + H2O [cytosol] + Fe3+ [periplasm] → ADP [cytosol] + Fe3+ [cytosol] + H+ [cytosol] + Phosphate [cytosol]
   Genes: WP_063714519.1 and WP_063715210.1 and WP_063715682.1

13. Enterochelin transport (secretion periplasm) (FEENTERtex)
   Enterochelin [periplasm] + H+ [periplasm] → H+ [cytosol] + Enterochelin [extracellular space]
   Genes: WP_063718883.1

14. Magnesium (Mg+2) ABC transporter (ubtake, periplasm) (MG2uabcpp), EC 3.6.3.2
   ATP [cytosol] + H2O [cytosol] + Magnesium [periplasm] → ADP [cytosol] + H+ [cytosol] + Magnesium [cytosol] + Phosphate [cytosol]
   Genes: WP_017659824.1 or WP_063715609.1

15. Manganese (Mn+2) transport out via proton antiport (periplasm) (MN2t3pp)
   Mn2+ [cytosol] + H+ [periplasm] → H+ [cytosol] + Mn2+ [periplasm]
   Genes: WP_063718927.1 or WP_082901704.1

16. Sodium transport out via proton antiport (cytoplasm to periplasm) (NAt3pp)
   Sodium [cytosol] + H+ [periplasm] → H+ [cytosol] + Sodium [periplasm]
   Genes: WP_051044143.1 or WP_063718323.1 or WP_063718413.1 or WP_063719403.1

17. Ammonia reversible transport (periplasm) (NH4tpp)
   Ammonium [periplasm] ⇌ Ammonium [cytosol]
   Genes: none (spontaneous)

18. Nickle (Ni+2) transport out via proton antiport (periplasm) (NI2t3pp)
   Nickel [cytosol] + H+ [periplasm] → H+ [cytosol] + Nickel [periplasm]
   Genes: WP_063718927.1 or WP_082901704.1

19. O2 transport via diffusion (periplasm) (O2tpp)
   O2 [periplasm] ⇌ O2 [cytosol]
   Genes: none (spontaneous)

20. Phosphate transport via ABC system (uptake, periplasm) (PIuabcpp), EC 3.6.3.27
   ATP [cytosol] + H2O [cytosol] + Phosphate [periplasm] → ADP [cytosol] + H+ [cytosol] + 2 Phosphate [cytosol]
   Genes: (WP_063716765.1 and WP_063716946.1 and WP_063716947.1 and WP_063716949.1) or (WP_063716946.1 and WP_063716947.1 and WP_063716948.1 and WP_063716949.1)

21. Sulfate transport via ABC system (periplasm) (SULabcpp), EC 3.6.3.25
   ATP [cytosol] + H2O [cytosol] + Sulfate [periplasm] → ADP [cytosol] + H+ [cytosol] + Phosphate [cytosol] + Sulfate [cytosol]

22. Thiosulfate transport via ABC system (periplasm) (TSULabcpp), EC 3.6.3.25
   ATP [cytosol] + H2O [cytosol] + Thiosulfate [periplasm] → ADP [cytosol] + H+ [cytosol] + Phosphate [cytosol] + Thiosulfate [cytosol]

23. Cadmium (Cd+2) transport out via proton antiport (periplasm) (CD2t3pp)
   Cadmium [cytosol] + H+ [periplasm] → H+ [cytosol] + Cadmium [periplasm]
   Genes: WP_063718927.1 or WP_082901704.1

24. Cadmium (+2) transport in via permease (no H+) (CD2tpp)
   Cadmium [periplasm] → Cadmium [cytosol]

25. Cobalt (Co+2) transport out via proton antiport (periplasm) (COBALT2t3pp)
   Co2+ [cytosol] + H+ [periplasm] → H+ [cytosol] + Co2+ [periplasm]
   Genes: WP_063718927.1 or WP_082901704.1

26. Cobalt transport in via permease (no H+) (COBALT2tpp)
   Co2+ [periplasm] → Co2+ [cytosol]

27. Potassium transport in via proton symport (periplasm) (Kt2pp)
   H+ [periplasm] + Potassium [periplasm] → H+ [cytosol] + Potassium [cytosol]
   Genes: WP_063717824.1

28. Potassium transport out via proton antiport (periplasm) (Kt3pp)
   Potassium [cytosol] + H+ [periplasm] → H+ [cytosol] + Potassium [periplasm]
   Genes: WP_063717580.1 or WP_063719690.1

29. Zinc (Zn+2) ABC transporter, efflux (periplasm) (ZN2abcpp), EC 3.6.3.5
   ATP [cytosol] + H2O [cytosol] + Zinc [cytosol] → ADP [cytosol] + H+ [cytosol] + Phosphate [cytosol] + Zinc [periplasm]
   Genes: WP_063715153.1

30. Zinc (Zn+2) transport via ABC system (periplasm) (ZNabcpp), EC 3.6.3.5
   ATP [cytosol] + H2O [cytosol] + Zinc [periplasm] → ADP [cytosol] + H+ [cytosol] + Phosphate [cytosol] + Zinc [cytosol]
   Genes: WP_063716774.1 and WP_063719722.1 and WP_063719723.1

31. Zinc (Zn+2) transport out via proton antiport (periplasm) (ZN2t3pp)
   Zinc [cytosol] + H+ [periplasm] → H+ [cytosol] + Zinc [periplasm]
   Genes: WP_063718927.1 or WP_082901704.1